Pyrimidine degradation in Gimibacter soli 6D33

Genome GCF_028463845.1 (Alphaproteobacteria); 6 of 7 orthologous groups present.

- SsuD, Pyrimidine monooxygenase RutA (COG2141; EC 1.14.99.46): PH603_RS12235 (WP_289502818.1, 363 aa)
- PncA, Ureidoacrylate amidohydrolase (COG1335; EC 3.5.1.110): PH603_RS02310 (WP_289504309.1, 181 aa), PH603_RS12005 (WP_289502772.1, 212 aa), PH603_RS12770 (WP_289502924.1, 241 aa)
- RidA, Enamine deaminase RidA (COG0251; EC 3.5.99.10): PH603_RS00990 (WP_289504050.1, 142 aa), PH603_RS07370 (WP_289505414.1, 128 aa), PH603_RS07985 (WP_289505551.1, 153 aa), PH603_RS12380 (WP_289502847.1, 138 aa)
- NfnB, Malonic semialdehyde reductase (COG0778; EC 1.1.1.298): PH603_RS03485 (WP_289504545.1, 223 aa), PH603_RS04605 (WP_289504793.1, 196 aa)
- YdfG, 3-hydroxy acid dehydrogenase (COG4221; 1.1.1.298;EC 1.1.1.381): PH603_RS05825 (WP_289505063.1, 247 aa), PH603_RS06930 (WP_289505313.1, 274 aa)
- RutF, NADH-flavin reductase (COG1853; EC 1.5.1.42): PH603_RS11900 (WP_289502751.1, 166 aa)
Not found in this genome: UraA (COG2233)
